# D-Amino acid metabolism - Thioalkalivibrio sulfidiphilus
KEGG pathway tgr00470
Organism: Thioalkalivibrio sulfidiphilus (Prokaryotes > Bacteria > other Gammaproteobacteria > Thioalkalivibrio)
Derived from the reference map by orthology, which does not show that the pathway is active here.
Class: Metabolism > Metabolism of other amino acids

## Reactions
D-Ornithine <=> 5-Amino-2-oxopentanoic acid. D-Ornithine + 2-Oxo acid <=> 5-Amino-2-oxopentanoic acid + D-Amino acid (R02459, EC 2.6.1.21). Catalysed by D-alanine transaminase: Tgr7_2706.
D-Arginine <=> 5-Guanidino-2-oxopentanoate. D-Arginine + 2-Oxo acid <=> 5-Guanidino-2-oxopentanoate + D-Amino acid (R02924, EC 2.6.1.21). Catalysed by D-alanine transaminase: Tgr7_2706.
L-Alanine <=> D-Alanine (R00401, EC 5.1.1.1). Catalysed by alanine racemase: Tgr7_0928.
D-Alanine <=> Pyruvate. D-Alanine + 2-Oxoglutarate <=> Pyruvate + D-Glutamate (R01148, EC 2.6.1.21). Catalysed by D-alanine transaminase: Tgr7_2706.
D-Alanine => D-Alanyl-D-alanine. ATP + 2 D-Alanine <=> ADP + Orthophosphate + D-Alanyl-D-alanine (R01150, EC 6.3.2.4). Catalysed by D-alanine-D-alanine ligase: Tgr7_0772.
D-Alanine <=> Pyruvate. D-Amino acid + Pyruvate <=> 2-Oxo acid + D-Alanine (R01344, EC 2.6.1.21). Catalysed by D-alanine transaminase: Tgr7_2706.
D-Glutamate => UDP-N-acetylmuramoyl-L-alanyl-D-glutamate. ATP + UDP-N-acetylmuramoyl-L-alanine + D-Glutamate <=> ADP + Orthophosphate + UDP-N-acetylmuramoyl-L-alanyl-D-glutamate (R02783, EC 6.3.2.9). Catalysed by UDP-N-acetylmuramoylalanine--D-glutamate ligase: Tgr7_0767.
D-Phenylalanine <=> Phenylpyruvate. D-Phenylalanine + 2-Oxoglutarate <=> Phenylpyruvate + D-Glutamate (R01582, EC 2.6.1.21). Catalysed by D-alanine transaminase: Tgr7_2706.
LL-2,6-Diaminoheptanedioate <=> meso-2,6-Diaminoheptanedioate (R02735, EC 5.1.1.7). Catalysed by diaminopimelate epimerase: Tgr7_0045.
meso-2,6-Diaminoheptanedioate => L-Lysine. meso-2,6-Diaminoheptanedioate <=> L-Lysine + CO2 (R00451, EC 4.1.1.20). Catalysed by diaminopimelate decarboxylase: Tgr7_0041.
D-Lysine => 6-Amino-2-oxohexanoate. D-Lysine + 2-Oxo acid <=> 6-Amino-2-oxohexanoate + D-Amino acid (R02851, EC 2.6.1.21). Catalysed by D-alanine transaminase: Tgr7_2706.
